# RNA processing > organelle machinery > pre-mRNA splicing > mitochondrial RNA splicing > group-II intron splicing > splicing factor (WTF9)

Organism: Eragrostis curvula
Source: MapMan bin assignment (PLAZA 5.0)

Genes assigned to this bin (1):
- EJB05_04154

Identifier: 16.11.4.2.1.7
Parent bin: RNA processing > organelle machinery > pre-mRNA splicing > mitochondrial RNA splicing > group-II intron splicing
